Galactose metabolism in Psychromicrobium silvestre

Class: Carbohydrate metabolism. Proteins placed by automatic annotation (unreviewed entries).

Member: UDP-glucose--hexose-1-phosphate uridylyltransferase (EC 2.7.7.12). Genes: FHU41_002768 (A0A7Y9LVR9)
  alpha-D-galactose 1-phosphate + UDP-alpha-D-glucose = alpha-D-glucose 1-phosphate + UDP-alpha-D-galactose [RHEA:13989]
Member: UDP-glucose 4-epimerase (EC 5.1.3.2). Genes: FHU41_000420 (A0A7Y9LRD8)
  UDP-alpha-D-glucose = UDP-alpha-D-galactose [RHEA:22168]
